Organism: Aspergillus violaceofuscus CBS 115571. Proteins placed by automatic annotation (unreviewed entries).

Other members. Genes: BO99DRAFT_405437 (A0A2V5GWZ5), BO99DRAFT_485644 (A0A2V5GZD6), BO99DRAFT_336920 (A0A2V5H1M7), BO99DRAFT_393144 (A0A2V5H2X3), BO99DRAFT_384668 (A0A2V5H586), BO99DRAFT_181253 (A0A2V5HI89), BO99DRAFT_35396 (A0A2V5I391)

Pathway: cellulose degradation (glycan metabolism) in Aspergillus violaceofuscus CBS 115571.
